Organism: Aquilegia oxysepala
Source: MapMan bin assignment (PLAZA 5.0)

Genes assigned to this bin (1):
- Aqoxy6G00427

MapMan bin: Protein homeostasis > proteolysis > metallopeptidase activities > carboxypeptidase activities > M14-class carboxypeptidase (SOL)
Identifier: 19.4.5.7.2
Parent bin: Protein homeostasis > proteolysis > metallopeptidase activities > carboxypeptidase activities
